MapMan bin: Amino acid metabolism > biosynthesis > serine family > glycine > serine hydroxymethyltransferase (SHM)
Species: Vanilla planifolia
Database: MapMan bin assignment (PLAZA 5.0)
Identifier: 4.1.4.3.1
Parent bin: Amino acid metabolism > biosynthesis > serine family > glycine

Genes assigned to this bin (2):
- HPP92_013746
- HPP92_019386
